# beta-Lactam resistance - Aeromonas media
KEGG pathway amed01501
Organism: Aeromonas media (Prokaryotes > Bacteria > other Gammaproteobacteria > Aeromonas)
Genes are placed on KEGG's reference pathway by orthology. The organism may not use every step.
Only part of this genome's gene assignments is listed here.
Class: Human Diseases > Drug resistance: antimicrobial

The beta-lactam antibiotics are the most widely used group of antibiotics, which exert their effect by interfering with the structural crosslinking of peptidoglycans in bacterial cell walls. Over the past decades, a rapid increase in the number of beta-lactam-resistant clinical isolates is observed. Bacterial resistance to beta-lactam antibiotics can be achieved by any of the following strategies: producing inactivating enzymes called beta-lactamases, altering the beta-lactam targets of penicillin-binding proteins (PBPs), reducing transport of beta-lactams into the periplasmic space via changes in porins, and using the mechanisms for exclusion of beta-lactams by way of efflux pumps. Resistance may result from intrinsic properties of organisms, through gene mutations, and through plasmid- and transposon-specified genes.

Interactions and regulation (reference wiring, genes placed by orthology):
* Key: -> activation, -| inhibition, => induced expression, =| repressed expression, --- binding, -+- dissociation, ..> indirect effect, -/- lost interaction, ... state change.
* B224_5309 [acrR] =| B224_5312 [acrB]; B224_3359 [oprM]
* B224_1061 [blaCMY-1] -| beta-Lactam antibiotics
* beta-Lactam antibiotics -| B224_0905 [mrcA]; B224_0989 [mrdA]; B224_0083 [ftsI]; the complex of B224_5312 [acrB] + B224_0525 [tolC]/B224_4786 [tolC]/B224_3359 [oprM]
* beta-Lactam antibiotics -> B224_4128 [ampG]; B224_1491 [oppB] group (B224_1491 [oppB], B224_1492 [oppC], B224_1493 [oppD], B224_1494 [oppF]) (indirect effect)
* B224_1491 [oppB] group -> B224_1238 [nagZ] (indirect effect)
* B224_4128 [ampG] -> B224_1238 [nagZ] (indirect effect)
* B224_5390 [blaOXA-12] -| beta-Lactam antibiotics

Genes:
* B224_1238: beta-N-acetylhexosaminidase [K01207; EC 3.2.1.52]
* B224_0083: cell division protein FtsI (penicillin-binding protein 3) [K03587; EC 3.4.16.4]
* B224_0905: penicillin-binding protein 1A [K05366; EC 2.4.99.28, 3.4.16.4]
* B224_0989: penicillin-binding protein 2 [K05515; EC 3.4.16.4]
* B224_4128: MFS transporter, PAT family, beta-lactamase induction signal transducer AmpG [K08218]
* B224_1494: oligopeptide transport system ATP-binding protein [K10823]
* B224_0525: outer membrane efflux protein [K12340]
* B224_4786: outer membrane protein TolC [K12340]
* B224_1491: oligopeptide transport system permease protein [K15581]
* B224_1492: oligopeptide transport system permease protein [K15582]
* B224_1493: oligopeptide transport system ATP-binding protein [K15583]
* B224_5309: TetR/AcrR family transcriptional regulator, multidrug resistance operon repressor [K18136]
* B224_5312: multidrug resistance protein [K18138]
* B224_3359: outer membrane protein OprM [K18139]
* B224_1061: beta-lactamase class C CMY-1 [K19095; EC 3.5.2.6]
* B224_5390: beta-lactamase class D OXA-12 [K19213; EC 3.5.2.6]
